MapMan bin: Cell wall organisation > cell wall proteins > expansin activities > alpha-class expansin
Species: Oryza brachyantha
Database: MapMan bin assignment (PLAZA 5.0)
Identifier: 21.4.2.1
Parent bin: Cell wall organisation > cell wall proteins > expansin activities

Genes assigned to this bin (21):
- LOC102699789 (expansin-A17)
- LOC102702477 (expansin-A16)
- LOC102703251 (putative expansin-A30)
- LOC102705425 (expansin-A1)
- LOC102708941 (expansin-A2)
- LOC102710475 (expansin-A12)
- LOC102710766 (expansin-A15)
- LOC102711049 (expansin-A25)
- LOC102711328 (expansin-A19)
- LOC102711396 (expansin-A9)
- LOC102714553 (expansin-A10)
- LOC102716354 (expansin-A8)
- LOC102718083 (expansin-A3-like)
- LOC102718143 (expansin-A23)
- LOC102719411 (expansin-A4-like)
- LOC121055563 (expansin-A31-like)
- OB02G20260
- OB02G39270
- OB03G46170
- OB05G18600
- OB10G18640
